Iron-sulfur cluster biosynthesis in Saccharomyces cerevisiae RM11-1a

Class: Cofactor biosynthesis. Proteins placed by automatic annotation (unreviewed entries).

Other members. Genes: SCRG_01612 (B3LJP8), SCRG_02360 (B3LKU0)
